A KEGG organism pathway
Organism: Caldichromatium japonicum (Prokaryotes > Bacteria > other Gammaproteobacteria > Caldichromatium)
Derived from the reference map by orthology, which does not show that the pathway is active here.

## Reactions
- Succinate + Quinone => Fumarate + Hydroquinone. Quinone + Succinate <=> Hydroquinone + Fumarate (R02164, EC 1.3.5.1). Catalysed by succinate dehydrogenase flavoprotein subunit: sdhA (GWK36_09590); succinate dehydrogenase iron-sulfur subunit: GWK36_00600; succinate dehydrogenase cytochrome b subunit: sdhC (GWK36_09600); succinate dehydrogenase membrane anchor subunit: sdhD (GWK36_09595).
- Ubiquinone + NADH + H+ => Ubiquinol + NAD+. Ubiquinone + NADH + H+ + 4 H+ <=> Ubiquinol + NAD+ + 4 H+ (R11945, EC 7.1.1.2). Catalysed by NADH-quinone oxidoreductase subunit A: GWK36_03215; NADH-quinone oxidoreductase subunit B: GWK36_03220; NADH-quinone oxidoreductase subunit C: GWK36_03225; NADH-quinone oxidoreductase subunit E: GWK36_03235; NADH-quinone oxidoreductase subunit F: nuoF (GWK36_03240); NADH-quinone oxidoreductase subunit H: nuoH (GWK36_03250); NADH-quinone oxidoreductase subunit I: nuoI (GWK36_03255); NADH-quinone oxidoreductase subunit J: GWK36_03260; NADH-quinone oxidoreductase subunit K: nuoK (GWK36_03265); NADH-quinone oxidoreductase subunit L: nuoL (GWK36_03270); NADH-quinone oxidoreductase subunit M: GWK36_03275; NADH-quinone oxidoreductase subunit N: nuoN (GWK36_03280); bidirectional [NiFe] hydrogenase diaphorase subunit: hoxE (GWK36_10060); bidirectional [NiFe] hydrogenase diaphorase subunit: GWK36_10065; bidirectional [NiFe] hydrogenase diaphorase subunit: hoxU (GWK36_10070).

## Other genes on the map
- petA (GWK36_02430): ubiquinol-cytochrome c reductase iron-sulfur subunit [K00411; EC 7.1.1.8]
- GWK36_02435: cytochrome b [K00412]
- GWK36_02440: cytochrome c1 [K00413]
- GWK36_02510: cytochrome bd-I ubiquinol oxidase subunit CydA [K00425; EC 7.1.1.7]
- cydB (GWK36_02505): cytochrome d ubiquinol oxidase subunit II [K00426; EC 7.1.1.7]
- cydX (GWK36_02500): cytochrome bd-I oxidase subunit CydX [K00424; EC 7.1.1.7]
- GWK36_13730: F0F1 ATP synthase subunit alpha [K02111; EC 7.1.2.2, 7.2.2.1]
- atpD (GWK36_13720): F0F1 ATP synthase subunit beta [K02112; EC 7.1.2.2, 7.2.2.1]
- atpG (GWK36_13725): F0F1 ATP synthase subunit gamma [K02115]
- GWK36_13735: F0F1 ATP synthase subunit delta [K02113]
- GWK36_13715: F0F1 ATP synthase subunit epsilon [K02114]
- atpB (GWK36_13750): F0F1 ATP synthase subunit A [K02108]
- GWK36_13740: F0F1 ATP synthase subunit B [K02109]
- atpE (GWK36_13745): F0F1 ATP synthase subunit C [K02110]
- GWK36_08620: V-type ATP synthase subunit A [K02117; EC 7.1.2.2, 7.2.2.1]
- GWK36_04595: V-type ATP synthase subunit B [K02118]
- GWK36_08595: V-type ATPase subunit [K02119]
- GWK36_04585: V-type ATP synthase subunit D [K02120]
- GWK36_08615: ATPase [K02121]
- GWK36_08600: ATPase [K02123]
- GWK36_08605: ATPase [K02124]
- GWK36_12755: plasma-membrane proton-efflux P-type ATPase [K01535; EC 7.1.2.1]
- GWK36_01430: inorganic diphosphatase [K01507; EC 3.6.1.1]
- ppk1 (GWK36_05220): polyphosphate kinase 1 [K00937; EC 2.7.4.1]

This pathway is Oxidative phosphorylation - Caldichromatium japonicum.
KEGG pathway cjap00190
Class: Metabolism > Energy metabolism

## Modules complete in this genome
- Cytochrome bd ubiquinol oxidase (M00153)
- Succinate dehydrogenase, prokaryotes (M00149)
- Cytochrome bc1 complex respiratory unit (M00151)
- F-type ATPase, prokaryotes and chloroplasts (M00157)
